Organism: Kocuria marina subsp. indica. Proteins placed by automatic annotation (unreviewed entries).

Member: tRNA-guanosine(34) preQ1 transglycosylase (EC 2.4.2.29). Genes: tgt (SAMN06296028_1328, A0A1X7EEJ0)
  7-aminomethyl-7-carbaguanine + guanosine(34) in tRNA = 7-aminomethyl-7-carbaguanosine(34) in tRNA + guanine [RHEA:24104]

Pathway: tRNA-queuosine biosynthesis (trna modification) in Kocuria marina subsp. indica.
